EMBL GEMs Comamonas kerstersii 8943: Pentose phosphate pathway
Organism: Comamonas kerstersii 8943
8 reactions and 7 genes.
The model file names no subsystems; reactions are grouped by the subsystem or pathway that their identifiers have in BiGG, VMH, KEGG or MetaCyc, so a group may be only a fragment of its pathway.

reaction | equation | compartment | EC | gene rule | PMID
G6PI: Glucose 6 phosphate isomerase | D-Glucose 6-phosphate <-> Beta D glucose 6 phosphate | cytosol | 5.3.1.9 | pgi | -
RPI: Ribose-5-phosphate isomerase | Alpha-D-Ribose 5-phosphate <-> D-Ribulose 5-phosphate | cytosol | 5.3.1.6 | rpiA | -
RPE: Ribulose 5-phosphate 3-epimerase | D-Ribulose 5-phosphate <-> D-Xylulose 5-phosphate | cytosol | 5.1.3.1 | rpe | -
TKT1: Transketolase | Alpha-D-Ribose 5-phosphate + D-Xylulose 5-phosphate <-> Glyceraldehyde 3-phosphate + Sedoheptulose 7-phosphate | cytosol | 2.2.1.1 | tkt | -
TALA: Transaldolase | Glyceraldehyde 3-phosphate + Sedoheptulose 7-phosphate <-> D-Erythrose 4-phosphate + D-Fructose 6-phosphate | cytosol | 2.2.1.2 | tal | -
FBA3: Sedoheptulose 1,7-bisphosphate D-glyceraldehyde-3-phosphate-lyase | Sedoheptulose 1,7-bisphosphate <-> Dihydroxyacetone phosphate + D-Erythrose 4-phosphate | cytosol | 4.1.2.13 | fba | -
TKT2: Transketolase | D-Erythrose 4-phosphate + D-Xylulose 5-phosphate <-> D-Fructose 6-phosphate + Glyceraldehyde 3-phosphate | cytosol | 2.2.1.1 | tkt | -
PFK_3: Phosphofructokinase (s7p) | ATP + Sedoheptulose 7-phosphate -> ADP + H+ + Sedoheptulose 1,7-bisphosphate | cytosol | 2.7.1.11 | B5M06_RS02080 | -

Genes: fba, pgi, B5M06_RS02080, rpe, rpiA, tal, tkt